Organism: Leptospira kemamanensis. Proteins placed by automatic annotation (unreviewed entries).

Sub-pathway: protoheme from protoporphyrin-IX
Step 1 of 1: protoporphyrin ferrochelatase (EC 4.98.1.1); coproporphyrin ferrochelatase (EC 4.99.1.9). Genes: hemH (EHQ59_08035, A0A4R9JSQ4)
  heme b + 2 H(+) = protoporphyrin IX + Fe(2+) [RHEA:22584]
  Fe-coproporphyrin III + 2 H(+) = coproporphyrin III + Fe(2+) [RHEA:49572]

Pathway: protoheme biosynthesis (porphyrin-containing compound metabolism) in Leptospira kemamanensis.
